2-deoxy-D-ribose 1-phosphate degradation in Nonlabens arenilitoris

Class: Carbohydrate degradation. Proteins placed by automatic annotation (unreviewed entries).

Sub-pathway: D-glyceraldehyde 3-phosphate and acetaldehyde from 2-deoxy-alpha-D-ribose 1-phosphate
Step 2 of 2: deoxyribose-phosphate aldolase (EC 4.1.2.4). Genes: deoC (BST92_01130, A0A2S7U8K3)
  2-deoxy-D-ribose 5-phosphate = D-glyceraldehyde 3-phosphate + acetaldehyde [RHEA:12821]
